Nicotinate and nicotinamide metabolism - Planococcus halotolerans
KEGG pathway play00760
Organism: Planococcus halotolerans (Prokaryotes > Bacteria > Bacilli > Planococcus)
Projected from a reference pathway through KEGG orthologs, so not all of it need apply to this organism.
Class: Metabolism > Metabolism of cofactors and vitamins

## NAD biosynthesis, aspartate => quinolinate => NAD (module M00115, complete in this genome)
(1) L-Aspartate => Iminoaspartate. L-Aspartate + Oxygen <=> Iminoaspartate + Hydrogen peroxide (R00481, EC 1.4.3.16). Catalysed by L-aspartate oxidase: nadB (DNR44_011855).
(2) Iminoaspartate => Quinolinate. Quinolinate + 2 H2O + Orthophosphate <=> Iminoaspartate + Glycerone phosphate (R04292, EC 2.5.1.72). Catalysed by quinolinate synthase: nadA (DNR44_011845).
(3) Quinolinate => Nicotinate D-ribonucleotide. Nicotinate D-ribonucleotide + Diphosphate + CO2 <=> Quinolinate + 5-Phospho-alpha-D-ribose 1-diphosphate (R03348, EC 2.4.2.19). Catalysed by nicotinate-nucleotide pyrophosphorylase (carboxylating): nadC (DNR44_011850).
(4) Nicotinate D-ribonucleotide <=> Deamino-NAD+. ATP + Nicotinate D-ribonucleotide <=> Diphosphate + Deamino-NAD+ (R03005, EC 2.7.7.18). Catalysed by nicotinate-nucleotide adenylyltransferase: DNR44_013220.
(5) Deamino-NAD+ => NAD+. ATP + Deamino-NAD+ + Ammonia <=> AMP + Diphosphate + NAD+ (R00189, EC 6.3.1.5). Catalysed by NAD+ synthase: nadE (DNR44_016120).

## Further reactions
* Succinate semialdehyde => Succinate. Succinate semialdehyde + NAD+ + H2O <=> Succinate + NADH + H+ (R00713, EC 1.2.1.16). Catalysed by succinate-semialdehyde dehydrogenase / glutarate-semialdehyde dehydrogenase: DNR44_008815.
* Succinate semialdehyde => Succinate. Succinate semialdehyde + NADP+ + H2O <=> Succinate + NADPH + H+ (R00714, EC 1.2.1.16, 1.2.1.79). Catalysed by succinate-semialdehyde dehydrogenase / glutarate-semialdehyde dehydrogenase: DNR44_008815.
* Nicotinate D-ribonucleotide <=> Nicotinate. Nicotinate D-ribonucleotide + Diphosphate + ADP + Orthophosphate <=> Nicotinate + 5-Phospho-alpha-D-ribose 1-diphosphate + ATP + H2O + H+ (R01724, EC 6.3.4.21). Catalysed by nicotinate phosphoribosyltransferase: DNR44_016125.
* Nicotinate D-ribonucleotide => Nicotinate D-ribonucleoside. Nicotinate D-ribonucleotide + H2O <=> Nicotinate D-ribonucleoside + Orthophosphate (R03346, EC 3.1.3.5). Catalysed by 5'-nucleotidase: DNR44_014905.
* Nicotinate D-ribonucleoside <=> Nicotinate. Nicotinate D-ribonucleoside + Orthophosphate <=> Nicotinate + alpha-D-Ribose 1-phosphate + H+ (R02295, EC 2.4.2.1). Catalysed by purine-nucleoside phosphorylase: deoD (DNR44_011510).
* Nicotinamide D-ribonucleotide <=> NAD+. ATP + Nicotinamide D-ribonucleotide <=> Diphosphate + NAD+ (R00137, EC 2.7.7.18). Catalysed by nicotinate-nucleotide adenylyltransferase: DNR44_013220.
* NAD+ => NADP+. ATP + NAD+ <=> ADP + NADP+ (R00104, EC 2.7.1.23). Catalysed by NAD+ kinase: DNR44_009190.
* Nicotinamide D-ribonucleotide => Nicotinamide-beta-riboside. Nicotinamide D-ribonucleotide + H2O <=> Nicotinamide-beta-riboside + Orthophosphate (R02323, EC 3.1.3.5). Catalysed by 5'-nucleotidase: DNR44_014905.
* Nicotinamide-beta-riboside <=> Nicotinamide. Nicotinamide-beta-riboside + Orthophosphate <=> Nicotinamide + alpha-D-Ribose 1-phosphate (R02294, EC 2.4.2.1). Catalysed by purine-nucleoside phosphorylase: deoD.

## Compounds on the reference map, across all species
NAD+; NADP+; Pyruvate; Succinate; L-Aspartate; Glycerone phosphate; Fumarate; Nicotinamide; Propanoate; Succinate semialdehyde; Nicotinate; 4-Aminobutanoate; Nicotinamide D-ribonucleotide; Nicotine; Deamino-NAD+; 2,3-Dimethylmaleate; 6-Hydroxynicotinate; (S)-6-Hydroxynicotine; 2,5-Dihydroxypyridine; Nicotinate D-ribonucleotide; 6-Hydroxypseudooxynicotine; Maleic acid; Maleamate; Methylitaconate; 1-Methylnicotinamide; 2-Methyleneglutarate; (R)-6-Hydroxynicotine; 2,6-Dihydroxypyridine; Nicotinamide-beta-riboside; 2,3,6-Trihydroxypyridine; (2R,3S)-2,3-Dimethylmalate; Quinolinate; 6-Oxo-1,4,5,6-tetrahydronicotinate; Nicotinurate; Iminoaspartate; Nicotinate D-ribonucleoside; N1-Methyl-2-pyridone-5-carboxamide; N1-Methyl-4-pyridone-5-carboxamide; 1-Methylpyrrolinium; 2,6-Dihydroxynicotinate; 2,6-Dihydroxypseudooxynicotine; 4-Methylaminobutyrate; 2,6-Dihydroxy-N-methylmyosmine; Blue pigment; 2-Formylglutarate; (R)-Nicotine; (S)-2-(Hydroxymethyl)glutarate; N-Formylmaleamic acid; 4-Oxo-1-(3-pyridyl)-1-butanone; 3-Succinoylpyridine; 6-Hydroxy-3-succinoylpyridine; Pseudooxynicotine; 3,3'-Bipyridine-2,2',5,5',6,6'-hexol; 5-(N-Methyl-4,5-dihydro-1H-pyrrol-2-yl)pyridin-2-ol; N-Methylmyosmine

## Modules complete in this genome
* NAD biosynthesis, aspartate => quinolinate => NAD (M00115)

## Related pathways
* Citrate cycle (TCA cycle); Alanine, aspartate and glutamate metabolism; Tryptophan metabolism; Pyruvate metabolism; C5-Branched dibasic acid metabolism
